MapMan bin: Cytoskeleton organisation > microtubular network > Kinesin microtubule-based motor protein activities > motor protein (Kinesin-12)
Species: Physcomitrium patens
Database: MapMan bin assignment (MapMan store resource 542)
Identifier: 20.1.3.10
Parent bin: Cytoskeleton organisation > microtubular network > Kinesin microtubule-based motor protein activities

Genes assigned to this bin (23):
- pp3c15_1832v3.1
- pp3c7_19570v3.1
- pp3c7_19554v3.1
- pp3c7_20810v3.1
- pp3c11_6950v3.1
- pp3c9_1920v3.1
- pp3c5_5310v3.1
- pp3c7_19550v3.1
- pp3c5_1290v3.1
- pp3c11_8020v3.1
- pp3c1_10680v3.1
- pp3c27_4630v3.1
- pp3c9_810v3.1
- pp3c7_19581v3.1
- pp3c1_7630v3.1
- pp3c1_6090v3.1
- pp3c17_10190v3.1
- pp3c15_1830v3.1
- pp3c16_4640v3.1
- pp3c5_1180v3.1
- pp3c27_5070v3.1
- pp3c5_4080v3.1
- pp3c17_5100v3.1
